EMBL GEMs Amorphus coralli DSM 19760: Folate Metabolism
Organism: Amorphus coralli DSM 19760
14 reactions and 12 genes.
The model file names no subsystems; reactions are grouped by the subsystem or pathway that their identifiers have in BiGG, VMH, KEGG or MetaCyc, so a group may be only a fragment of its pathway.

1. Folate reductase (FOLR2), EC 1.5.1.3
   NADPH + Folate => 7,8-Dihydrofolate + NADP+  (cytosol)
   Genes: WP_018699991.1

2. Glycolaldehyde dehydrogenase (GCALDD), EC 1.2.1.21
   Glycolaldehyde + H2O + NAD+ => Glycolate + 2 H+ + NADH  (cytosol)
   Genes: WP_018697648.1 or WP_018700374.1

3. 2-amino-4-hydroxy-6-hydroxymethyldihydropteridine diphosphokinase (HPPK)
   ATP + 2 Amino 4 hydroxy 6 hydroxymethyl 7 8 dihydropteridine => AMP + H+ + 2 Amino 4 hydroxy 6 hydroxymethyl 7 8 dihydropteridine diphosphate  (cytosol)
   Genes: WP_018698819.1

4. Dihydropteroate synthase (FOLD3), EC 2.5.1.15
   4-Aminobenzoate + 2 Amino 4 hydroxy 6 hydroxymethyl 7 8 dihydropteridine diphosphate => Dihydropteroate + Diphosphate  (cytosol)
   Genes: WP_018698817.1

5. Methylenetetrahydrofolate dehydrogenase (NADP) (MTHFD), EC 1.5.1.5
   5,10-Methylenetetrahydrofolate + NADP+ <=> 5,10-Methenyltetrahydrofolate + NADPH  (cytosol)
   Genes: WP_018699059.1

6. Methenyltetrahydrofolate cyclohydrolase (MTHFC), EC 3.5.4.9
   H2O + 5,10-Methenyltetrahydrofolate <=> 10-Formyltetrahydrofolate + H+  (cytosol)
   Genes: WP_018698902.1 or WP_018699059.1

7. Formyltetrahydrofolate deformylase (FTHFD), EC 3.5.1.10
   10-Formyltetrahydrofolate + H2O => Formate + H+ + 5,6,7,8-Tetrahydrofolate  (cytosol)
   Genes: WP_018699624.1

8. Formate-tetrahydrofolate ligase (FTHFLi), EC 6.3.4.3
   ATP + Formate + 5,6,7,8-Tetrahydrofolate => 10-Formyltetrahydrofolate + ADP + Phosphate  (cytosol)
   Genes: WP_018698902.1

9. Tetrahydrofolate aminomethyltransferase (THFAT), EC 2.1.2.10
   H2O + 5,10-Methenyltetrahydrofolate => 5-Formyltetrahydrofolate + H+  (cytosol)
   Genes: WP_018697714.1

10. Aminomethyltransferase (FOMETRi), EC 2.1.2.10
   5-Formyltetrahydrofolate + H+ => H2O + 5,10-Methenyltetrahydrofolate  (cytosol)
   Genes: WP_018699817.1

11. 5 formethyltetrahydrofolate cyclo ligase (FTHFCL), EC 6.3.3.2
   5-Formyltetrahydrofolate + ATP => ADP + 5,10-Methenyltetrahydrofolate + Phosphate  (cytosol)
   Genes: WP_018698952.1

12. 5-Formyltetrahydrofolate (GLUFT), EC 2.1.2.5
   5-Formyltetrahydrofolate + L-Glutamate + H+ => 5,6,7,8-Tetrahydrofolate + N-Formyl-L-glutamate  (cytosol)

13. 5,10-methylenetetrahydrofolate reductase (NADH) (MTHFR2), EC 1.5.1.20
   2 H+ + 5,10-Methylenetetrahydrofolate + NADH => 5-Methyltetrahydrofolate + NAD+  (cytosol)
   Genes: WP_018700644.1

14. 5,10-methylenetetrahydrofolate reductase (NADH) (MTHFR2_1), EC 1.5.1.20
   H+ + 5,10-Methylenetetrahydrofolate + NADH => 5-Methyltetrahydrofolate + NAD+  (cytosol)
   Genes: WP_018700644.1